7-cyano-7-deazaguanine biosynthesis in Botrimarina hoheduenensis

Class: Purine metabolism. Proteins placed by automatic annotation (unreviewed entries).

Member: 6-carboxytetrahydropterin synthase (EC 4.1.2.50). Genes: queD (Pla111_10310, A0A5C5WA91), Pla111_05550 (A0A5C5WDR6)
  7,8-dihydroneopterin 3'-triphosphate + H2O = 6-carboxy-5,6,7,8-tetrahydropterin + triphosphate + acetaldehyde + 2 H(+) [RHEA:27966]
Member: 7-carboxy-7-deazaguanine synthase (EC 4.3.99.3). Genes: queE (Pla111_24950, A0A5C5VXJ6)
  6-carboxy-5,6,7,8-tetrahydropterin + H(+) = 7-carboxy-7-carbaguanine + NH4(+) [RHEA:27974]
Member: 7-cyano-7-deazaguanine synthase (EC 6.3.4.20). Genes: queC (Pla111_24940, A0A5C5VW02)
  7-carboxy-7-carbaguanine + NH4(+) + 2 ATP = 7-cyano-7-carbaguanine + 2 AMP + 2 diphosphate + 2 H(+) [RHEA:27982]
